Isoleucine, leucine, valine biosynthesis in Salicibibacter kimchii NKC1-1

Genome GCF_003336365.1 (Bacilli); 10 of 11 orthologous groups present.

- IlvA, Threonine deaminase (COG1171; EC 4.3.1.19): DT065_RS02085 (WP_114375994.1, 415 aa), DT065_RS10270 (WP_114373086.1, 315 aa), DT065_RS12205 (WP_114373791.1, 320 aa), DT065_RS15175 (WP_160112584.1, 378 aa)
  L-threonine = 2-oxobutanoate + NH4(+)
- IlvB, Acetolactate synthase large subunit (COG0028; EC 2.2.1.6): DT065_RS06120 (WP_114371693.1, 554 aa), DT065_RS07095 (WP_227002799.1, 577 aa), DT065_RS08915 (WP_114372641.1, 552 aa), DT065_RS13705 (WP_114374335.1, 570 aa)
  2 pyruvate + H(+) = (2S)-2-acetolactate + CO2
- IlvH, Acetolactate synthase small subunit (COG0440; EC 2.2.1.6): DT065_RS07090 (WP_114372036.1, 172 aa)
  2 pyruvate + H(+) = (2S)-2-acetolactate + CO2
- IlvC, Ketol-acid reductoisomerase (COG0059; EC 1.1.1.86): DT065_RS07085 (WP_114372034.1, 340 aa)
  (1) (2R)-2,3-dihydroxy-3-methylbutanoate + NADP(+) = (2S)-2-acetolactate + NADPH + H(+). (2) (2R,3R)-2,3-dihydroxy-3-methylpentanoate + NADP(+) = (S)-2-ethyl-2-hydroxy-3-oxobutanoate + NADPH + H(+)
- IlvD, Dihydroxyacid dehydratase (COG0129; EC 4.2.1.9): DT065_RS17320 (WP_114375515.1, 565 aa)
  (2R)-2,3-dihydroxy-3-methylbutanoate = 3-methyl-2-oxobutanoate + H2O
- LeuA, Isopropylmalate synthase (COG0119; EC 2.3.3.13): DT065_RS07080 (WP_227002755.1, 514 aa), DT065_RS10125 (WP_114373035.1, 300 aa), DT065_RS12690 (WP_114374012.1, 337 aa), DT065_RS13795 (WP_114374366.1, 334 aa), DT065_RS15120 (WP_114374795.1, 409 aa), DT065_RS15210 (WP_114374824.1, 340 aa)
  3-methyl-2-oxobutanoate + acetyl-CoA + H2O = (2S)-2-isopropylmalate + CoA + H(+)
- LeuC, 3-isopropylmalate dehydratase large subunit (COG0065; EC 4.2.1.33): DT065_RS07070 (WP_114372031.1, 471 aa)
  (2R,3S)-3-isopropylmalate = (2S)-2-isopropylmalate
- LeuD, 3-isopropylmalate dehydratase small subunit (COG0066; EC 4.2.1.33): DT065_RS07065 (WP_114372029.1, 193 aa)
  (2R,3S)-3-isopropylmalate = (2S)-2-isopropylmalate
- IlvE, Branched-chain amino acid aminotransferase (COG0115; EC 2.6.1.42): DT065_RS01215 (WP_114375963.1, 285 aa), DT065_RS02320 (WP_114370509.1, 578 aa), DT065_RS07100 (WP_114372040.1, 301 aa), DT065_RS09595 (WP_114372850.1, 358 aa)
  L-leucine + 2-oxoglutarate = 4-methyl-2-oxopentanoate + L-glutamate
- AspB, Alanine aminotransferase (COG0436; EC 2.6.1.2): DT065_RS02025 (WP_114370420.1, 394 aa), DT065_RS02480 (WP_114370562.1, 391 aa), DT065_RS02520 (WP_114376016.1, 386 aa), DT065_RS08825 (WP_269467386.1, 397 aa)
  L-alanine + 2-oxoglutarate = pyruvate + L-glutamate
Not found in this genome: TyrB (COG1448)
